Sulfate assimilation in Armadillidium nasatum

Class: Sulfur metabolism. Proteins placed by automatic annotation (unreviewed entries).

Other members. Genes: PAPSS (Anas_00769, A0A5N5T4Y6)
